Dimethylallyl diphosphate biosynthesis in Alteribacillus iranensis

Class: Isoprenoid biosynthesis. Proteins placed by automatic annotation (unreviewed entries).

Sub-pathway: dimethylallyl diphosphate from (2E)-4-hydroxy-3-methylbutenyl diphosphate
Step 1 of 1: 4-hydroxy-3-methylbut-2-enyl diphosphate reductase (EC 1.17.7.4). Genes: ispH (SAMN05192532_101160, A0A1I1ZCA2)
  dimethylallyl diphosphate + 2 oxidized [2Fe-2S]-[ferredoxin] + H2O = (2E)-4-hydroxy-3-methylbut-2-enyl diphosphate + 2 reduced [2Fe-2S]-[ferredoxin] + 2 H(+) [RHEA:24825]
  isopentenyl diphosphate + 2 oxidized [2Fe-2S]-[ferredoxin] + H2O = (2E)-4-hydroxy-3-methylbut-2-enyl diphosphate + 2 reduced [2Fe-2S]-[ferredoxin] + 2 H(+) [RHEA:24488]
